Organism: Asparagus officinalis
Source: MapMan bin assignment (PLAZA 5.0)

Genes assigned to this bin (1):
- evm.TU.AsparagusV1_05.2955.V1.1

MapMan bin: RNA biosynthesis > RNA polymerase II-dependent transcription > transcription co-activation > MEDIATOR complex > head module > component MED6
Identifier: 15.3.4.4.1.1
Parent bin: RNA biosynthesis > RNA polymerase II-dependent transcription > transcription co-activation > MEDIATOR complex > head module
